# Tryptophan metabolism - Thermoplasmatales archaeon BRNA1
KEGG pathway tar00380
Organism: Thermoplasmatales archaeon BRNA1 (Prokaryotes > Archaea > Thermoplasmatota > unclassified Thermoplasmatales)
Derived from the reference map by orthology, which does not show that the pathway is active here.
Only part of this genome's gene assignments is listed here.
Class: Metabolism > Amino acid metabolism

## Reactions
  Acetoacetyl-CoA => Acetyl-CoA. 2 Acetyl-CoA <=> CoA + Acetoacetyl-CoA (R00238, EC 2.3.1.9). Catalysed by acetyl-CoA C-acetyltransferase: TALC_00595, TALC_01574.
